Glutathione metabolism - Sporolactobacillus terrae
KEGG pathway stea00480
Organism: Sporolactobacillus terrae (Prokaryotes > Bacteria > Bacilli > Sporolactobacillus)
Genes are placed on KEGG's reference pathway by orthology. The organism may not use every step.
Class: Metabolism > Metabolism of other amino acids

Reactions:
* L-Glutamate => gamma-L-Glutamyl-L-cysteine. ATP + L-Glutamate + L-Cysteine <=> ADP + Orthophosphate + gamma-L-Glutamyl-L-cysteine (R00894, EC 6.3.2.2). Catalysed by glutamate---cysteine ligase: C0679_14375.
* 5-Oxoproline => L-Glutamate. ATP + 5-Oxoproline + 2 H2O <=> ADP + Orthophosphate + L-Glutamate (R00251, EC 3.5.2.9). Catalysed by 5-oxoprolinase (ATP-hydrolysing) subunit A: C0679_15025.
* Glutathione => Glutathione disulfide. Hydrogen peroxide + 2 Glutathione <=> Glutathione disulfide + 2 H2O (R00274, EC 1.11.1.9). Catalysed by glutathione peroxidase: C0679_02855.
* Glutathione => Cys-Gly + L-Glutamate. Glutathione + H2O <=> Cys-Gly + L-Glutamate (R00494, EC 3.4.19.13). Catalysed by gamma-glutamyltranspeptidase / glutathione hydrolase: C0679_14165.
* Glutathione + L-Amino acid => (5-L-Glutamyl)-L-amino acid + Cys-Gly. Glutathione + L-Amino acid <=> Cys-Gly + (5-L-Glutamyl)-L-amino acid (R01262, EC 2.3.2.2). Catalysed by gamma-glutamyltranspeptidase / glutathione hydrolase: C0679_14165.
* R-S-Glutathione => R-S-Cysteinylglycine + L-Glutamate. R-S-Glutathione + H2O <=> R-S-Cysteinylglycine + L-Glutamate (R03916, EC 2.3.2.2). Catalysed by gamma-glutamyltranspeptidase / glutathione hydrolase: C0679_14165.
* NADP+ => NADPH. Isocitrate + NADP+ <=> 2-Oxoglutarate + CO2 + NADPH + H+ (R00267, EC 1.1.1.42). Catalysed by isocitrate dehydrogenase: C0679_10415.
* NADP+ => NADPH. 6-Phospho-D-gluconate + NADP+ <=> D-Ribulose 5-phosphate + CO2 + NADPH + H+ (R01528, EC 1.1.1.44). Catalysed by 6-phosphogluconate dehydrogenase: gnd (C0679_07325).
* NADP+ => NADPH. beta-D-Glucose 6-phosphate + NADP+ <=> D-Glucono-1,5-lactone 6-phosphate + NADPH + H+ (R02736, EC 1.1.1.363, 1.1.1.49). Catalysed by glucose-6-phosphate 1-dehydrogenase: C0679_07465.
* Putrescine => Spermidine. S-Adenosylmethioninamine + Putrescine <=> 5'-Methylthioadenosine + Spermidine (R01920, EC 2.5.1.16). Catalysed by spermidine synthase: C0679_03390.
* Cadaverine => Aminopropylcadaverine. S-Adenosylmethioninamine + Cadaverine <=> 5'-Methylthioadenosine + Aminopropylcadaverine (R08359, EC 2.5.1.16). Catalysed by spermidine synthase: C0679_03390.
